Organism: Aphelocoma coerulescens. Proteins placed by automatic annotation (unreviewed entries).

Member: N-acylneuraminate cytidylyltransferase (EC 2.7.7.43). Genes: Cmas (APHCOE_R02519, A0A7K7BZM1)
  an N-acylneuraminate + CTP = a CMP-N-acyl-beta-neuraminate + diphosphate [RHEA:11344]

Pathway: N-acetylneuraminate metabolism (amino-sugar metabolism) in Aphelocoma coerulescens.
